Pyridoxine 5'-phosphate biosynthesis in Glutamicibacter soli

Class: Cofactor biosynthesis. Proteins placed by automatic annotation (unreviewed entries).

Sub-pathway: pyridoxine 5'-phosphate from D-erythrose 4-phosphate
Step 3 of 5: phosphoserine transaminase (EC 2.6.1.52). Genes: serC (C1H84_06450, A0A365YK93)
  4-(phosphooxy)-L-threonine + 2-oxoglutarate = (R)-3-hydroxy-2-oxo-4-phosphooxybutanoate + L-glutamate [RHEA:16573]
  O-phospho-L-serine + 2-oxoglutarate = 3-phosphooxypyruvate + L-glutamate [RHEA:14329]
